Organism: Cyanidioschyzon merolae
Source: MapMan bin assignment (Mercator4 X4, Ensembl Plants 39)

Genes assigned to this bin (1):
- CYME_CMO189C (similar to ubiquinone biosynthesis protein COQ4)

MapMan bin: Coenzyme metabolism > prenylquinone synthesis > accessory proteins > accessory protein (COQ4)
Identifier: 7.8.4.1
Parent bin: Coenzyme metabolism > prenylquinone synthesis > accessory proteins
